Klk6
Organism: Mus musculus (translated from human by orthology)
Identifier: H3BKZ6

Regulation collected from pathway and interaction resources:
1. Fos (Protein c-Fos) induces transcription of Klk6 [ExTRI, HOCOMOCO, NTNU.Curated, PAZAR, DoRothEA confidence C; PMID 9495317]
2. Jun (Transcription factor Jun) induces transcription of Klk6 [NTNU.Curated; PMID 9495317]
3. Binding partners, no direction known: App [HINT, IntAct; PMID 12878203, 29934309, 32814053]